Organism: Vibrio cincinnatiensis DSM 19608. Proteins placed by automatic annotation (unreviewed entries).

Sub-pathway: isopentenyl diphosphate from 1-deoxy-D-xylulose 5-phosphate
Step 1 of 6: 1-deoxy-D-xylulose-5-phosphate reductoisomerase (EC 1.1.1.267). Genes: dxr (SAMN02745782_01092, A0A1T4MPD0)
  2-C-methyl-D-erythritol 4-phosphate + NADP(+) = 1-deoxy-D-xylulose 5-phosphate + NADPH + H(+) [RHEA:13717]
Step 2 of 6: 2-C-methyl-D-erythritol 4-phosphate cytidylyltransferase (EC 2.7.7.60). Genes: ispD (SAMN02745782_03004, A0A1T4S4G4)
  2-C-methyl-D-erythritol 4-phosphate + CTP + H(+) = 4-CDP-2-C-methyl-D-erythritol + diphosphate [RHEA:13429]
Step 3 of 6: 4-(cytidine 5'-diphospho)-2-C-methyl-D-erythritol kinase (EC 2.7.1.148). Genes: ispE (SAMN02745782_01019, A0A1T4MJW1)
  4-CDP-2-C-methyl-D-erythritol + ATP = 4-CDP-2-C-methyl-D-erythritol 2-phosphate + ADP + H(+) [RHEA:18437]
Step 4 of 6: 2-C-methyl-D-erythritol 2,4-cyclodiphosphate synthase (EC 4.6.1.12). Genes: ispF (SAMN02745782_03005, A0A1T4S5B9)
  4-CDP-2-C-methyl-D-erythritol 2-phosphate = 2-C-methyl-D-erythritol 2,4-cyclic diphosphate + CMP [RHEA:23864]
Step 5 of 6: (E)-4-hydroxy-3-methylbut-2-enyl-diphosphate synthase (flavodoxin) (EC 1.17.7.3). Genes: ispG (SAMN02745782_01295, A0A1T4NAF8)
  (2E)-4-hydroxy-3-methylbut-2-enyl diphosphate + oxidized [flavodoxin] + H2O + 2 H(+) = 2-C-methyl-D-erythritol 2,4-cyclic diphosphate + reduced [flavodoxin] [RHEA:43604]
Step 6 of 6: 4-hydroxy-3-methylbut-2-enyl diphosphate reductase (EC 1.17.7.4). Genes: ispH (SAMN02745782_01740, A0A1T4PH01)
  isopentenyl diphosphate + 2 oxidized [2Fe-2S]-[ferredoxin] + H2O = (2E)-4-hydroxy-3-methylbut-2-enyl diphosphate + 2 reduced [2Fe-2S]-[ferredoxin] + 2 H(+) [RHEA:24488]
  dimethylallyl diphosphate + 2 oxidized [2Fe-2S]-[ferredoxin] + H2O = (2E)-4-hydroxy-3-methylbut-2-enyl diphosphate + 2 reduced [2Fe-2S]-[ferredoxin] + 2 H(+) [RHEA:24825]

Pathway: isopentenyl diphosphate biosynthesis via DXP pathway (isoprenoid biosynthesis) in Vibrio cincinnatiensis DSM 19608.
